A KEGG organism pathway
Organism: Blautia hansenii (Prokaryotes > Bacteria > Clostridia > Blautia)
Projected from a reference pathway through KEGG orthologs, so not all of it need apply to this organism.

[Reaction sequence 1 (genes listed for only part of it)]
1. Tetrahydrofolate <=> 5,10-Methylenetetrahydrofolate. Reaction R00945. No gene is listed for this step.
2. 5,10-Methylenetetrahydrofolate <=> 5,10-Methenyltetrahydrofolate. 5,10-Methylenetetrahydrofolate + NADP+ <=> 5,10-Methenyltetrahydrofolate + NADPH (R01220, EC 1.5.1.5). Catalysed by methylenetetrahydrofolate dehydrogenase (NADP+) / methenyltetrahydrofolate cyclohydrolase: CGC63_07930.
3. 5,10-Methenyltetrahydrofolate <=> 10-Formyltetrahydrofolate. 5,10-Methenyltetrahydrofolate + H2O <=> 10-Formyltetrahydrofolate + H+ (R01655, EC 3.5.4.9). Catalysed by methylenetetrahydrofolate dehydrogenase (NADP+) / methenyltetrahydrofolate cyclohydrolase: CGC63_07930; methenyltetrahydrofolate cyclohydrolase: CGC63_07935, CGC63_11330.
4. 10-Formyltetrahydrofolate <=> Tetrahydrofolate. Tetrahydrofolate + Formate + ATP <=> ADP + Orthophosphate + 10-Formyltetrahydrofolate (R00943, EC 6.3.4.3). Catalysed by formate--tetrahydrofolate ligase: CGC63_02175, CGC63_07940.

[Further reactions]
  L-Methionine => S-Adenosyl-L-methionine. Orthophosphate + Diphosphate + S-Adenosyl-L-methionine <=> ATP + L-Methionine + H2O (R00177, EC 2.5.1.6). Catalysed by S-adenosylmethionine synthetase: CGC63_00645.
  5-Methyltetrahydrofolate <=> Tetrahydrofolate. 5-Methyltetrahydrofolate + L-Homocysteine <=> Tetrahydrofolate + L-Methionine (R00946, EC 2.1.1.13). Catalysed by 5-methyltetrahydrofolate--homocysteine methyltransferase: CGC63_14165.
  5,10-Methylenetetrahydrofolate <=> Dihydrofolate. dUMP + 5,10-Methylenetetrahydrofolate <=> Dihydrofolate + dTMP (R02101, EC 2.1.1.45). Catalysed by thymidylate synthase: thyA (CGC63_04440).
  Dihydrofolate <=> Tetrahydrofolate. Tetrahydrofolate + NAD+ <=> Dihydrofolate + NADH + H+ (R00936, EC 1.5.1.3). Catalysed by dihydrofolate reductase: CGC63_04445.
  Dihydrofolate <=> Tetrahydrofolate. Tetrahydrofolate + NADP+ <=> Dihydrofolate + NADPH + H+ (R00939, EC 1.5.1.3). Catalysed by dihydrofolate reductase: CGC63_04445.
  5,10-Methylenetetrahydrofolate => 5-Methyltetrahydrofolate. 5-Methyltetrahydrofolate + NAD+ <=> 5,10-Methylenetetrahydrofolate + NADH + H+ (R07168, EC 1.5.1.54). Catalysed by methylenetetrahydrofolate reductase (NADH): CGC63_07990.
  Folinic acid => 5,10-Methenyltetrahydrofolate. ATP + Folinic acid + H+ <=> ADP + Orthophosphate + 5,10-Methenyltetrahydrofolate (R02301, EC 6.3.3.2). Catalysed by glutamate formiminotransferase / 5-formyltetrahydrofolate cyclo-ligase: ftcD (CGC63_11335); 5-formyltetrahydrofolate cyclo-ligase: CGC63_07285.
  5-Formiminotetrahydrofolate <=> Tetrahydrofolate. 5-Formiminotetrahydrofolate + L-Glutamate <=> Tetrahydrofolate + N-Formimino-L-glutamate (R02287, EC 2.1.2.5). Catalysed by glutamate formiminotransferase / 5-formyltetrahydrofolate cyclo-ligase: ftcD.
  5,10-Methenyltetrahydrofolate => Tetrahydrofolate. 5'-Phosphoribosylglycinamide + 5,10-Methenyltetrahydrofolate + H2O <=> 5'-Phosphoribosyl-N-formylglycinamide + Tetrahydrofolate (R04326, EC 2.1.2.2). Catalysed by phosphoribosylglycinamide formyltransferase 1: CGC63_12065.
  Folinic acid => Tetrahydrofolate. Folinic acid + L-Glutamate <=> Tetrahydrofolate + N-Formyl-L-glutamate (R03189, EC 2.1.2.5). Catalysed by glutamate formiminotransferase / 5-formyltetrahydrofolate cyclo-ligase: ftcD.
  10-Formyltetrahydrofolate <=> Tetrahydrofolate. 10-Formyltetrahydrofolate + 5'-Phosphoribosylglycinamide <=> Tetrahydrofolate + 5'-Phosphoribosyl-N-formylglycinamide (R04325, EC 2.1.2.2). Catalysed by phosphoribosylglycinamide formyltransferase 1: CGC63_12065.
  10-Formyltetrahydrofolate <=> Tetrahydrofolate. 10-Formyltetrahydrofolate + 1-(5'-Phosphoribosyl)-5-amino-4-imidazolecarboxamide <=> Tetrahydrofolate + 1-(5'-Phosphoribosyl)-5-formamido-4-imidazolecarboxamide (R04560, EC 2.1.2.3). Catalysed by phosphoribosylaminoimidazolecarboxamide formyltransferase / IMP cyclohydrolase: CGC63_05040.
  Folate => Tetrahydrofolate. Tetrahydrofolate + 2 NAD+ <=> Folate + 2 NADH + 2 H+ (R00937, EC 1.5.1.3). Catalysed by dihydrofolate reductase: CGC63_04445.
  Folate => Tetrahydrofolate. Tetrahydrofolate + 2 NADP+ <=> Folate + 2 NADPH + 2 H+ (R00940, EC 1.5.1.3). Catalysed by dihydrofolate reductase: CGC63_04445.
  Folate <=> Dihydrofolate. Dihydrofolate + NAD+ <=> Folate + NADH + H+ (R02235, EC 1.5.1.3). Catalysed by dihydrofolate reductase: CGC63_04445.
  Folate <=> Dihydrofolate. Dihydrofolate + NADP+ <=> Folate + NADPH + H+ (R02236, EC 1.5.1.3). Catalysed by dihydrofolate reductase: CGC63_04445.

This pathway is One carbon pool by folate - Blautia hansenii.
KEGG pathway bhan00670
Class: Metabolism > Metabolism of cofactors and vitamins
